L-tryptophan biosynthesis in Chryseomicrobium excrementi

Class: Amino-acid biosynthesis. Proteins placed by automatic annotation (unreviewed entries).

Sub-pathway: L-tryptophan from chorismate
Step 1 of 5: anthranilate synthase (EC 4.1.3.27). Genes: trpE (CQS04_11600, A0A2M9EXE1)
  chorismate + L-glutamine = anthranilate + pyruvate + L-glutamate + H(+) [RHEA:21732]
Step 2 of 5: anthranilate phosphoribosyltransferase (EC 2.4.2.18). Genes: trpD (CQS04_11610, A0A2M9EXD7)
  N-(5-phospho-beta-D-ribosyl)anthranilate + diphosphate = 5-phospho-alpha-D-ribose 1-diphosphate + anthranilate [RHEA:11768]
Step 3 of 5: phosphoribosylanthranilate isomerase (EC 5.3.1.24). Genes: trpF (CQS04_11620, A0A2M9EXE4)
  N-(5-phospho-beta-D-ribosyl)anthranilate = 1-(2-carboxyphenylamino)-1-deoxy-D-ribulose 5-phosphate [RHEA:21540]
Step 4 of 5: indole-3-glycerol-phosphate synthase (EC 4.1.1.48). Genes: trpC (CQS04_11615, A0A2M9EXF8)
  1-(2-carboxyphenylamino)-1-deoxy-D-ribulose 5-phosphate + H(+) = (1S,2R)-1-C-(indol-3-yl)glycerol 3-phosphate + CO2 + H2O [RHEA:23476]
Step 5 of 5: tryptophan synthase (EC 4.2.1.20). Genes: trpA (CQS04_11630, A0A2M9EXF9), trpB (CQS04_11625, A0A2M9EXU8)
  (1S,2R)-1-C-(indol-3-yl)glycerol 3-phosphate + L-serine = D-glyceraldehyde 3-phosphate + L-tryptophan + H2O [RHEA:10532]
